Transport, Outer Membrane in Nocardia speluncae NBRC 108251
Subsystem of EMBL GEMs Nocardia speluncae NBRC 108251, a genome-scale metabolic model of Nocardia speluncae NBRC 108251. It holds 11 reactions and 1 gene.
The model file names no subsystems; reactions are grouped by the subsystem or pathway that their identifiers have in BiGG, VMH, KEGG or MetaCyc, so a group may be only a fragment of its pathway.

1. Ketogluconate transport via diffusion  extracellular to periplasm
   2-Dehydro-D-gluconate [extracellular space] <-> 2-Dehydro-D-gluconate [periplasm]

2. 3-methylbutanoic acid transport via diffusion (extracellular to periplasm)
   3-Methylbutanoic acid [extracellular space] <-> 3-Methylbutanoic acid [periplasm]

3. 3OXOADPt LPAREN ex RPAREN
   3-Oxoadipate [extracellular space] <-> 3-Oxoadipate [periplasm]

4. 4-Hydroxybenzoate transport (extracellular)
   4-Hydroxybenzoate [extracellular space] <-> 4-Hydroxybenzoate [periplasm]

5. Arsenate transporter (extracellular to periplasm)
   Arsenate [extracellular space] <-> Arsenate [periplasm]

6. CHOLS LPAREN ex RPAREN
   Choline sulfate [extracellular space] <-> Choline sulfate [periplasm]

7. Hexadecanoate transport via facilitated irreversible diffusion (extracellular to periplasm)
   Hexadecanoate (n-C16:0) [extracellular space] -> Hexadecanoate (n-C16:0) [periplasm]

8. 4-hydroxyphenylacetate transport via diffusion (extracellular to periplasm)
   4-Hydroxyphenylacetate [extracellular space] <-> 4-Hydroxyphenylacetate [periplasm]
   Genes: WP_068035844.1

9. Protoheme transport irreversible out via diffusion (periplasm to extracellular)
   Protoheme [periplasm] -> Protoheme [extracellular space]

10. P Xylt1
   P-methyltoluene [extracellular space] <-> P-methyltoluene [periplasm]

11. Vanillate transport via diffusion  extracellular to periplasm
   Vanillate [extracellular space] <-> Vanillate [periplasm]